UDP-N-acetyl-alpha-D-glucosamine biosynthesis in Mycobacterium nebraskense

Class: Nucleotide-sugar biosynthesis. Proteins placed by automatic annotation (unreviewed entries).

Sub-pathway: UDP-N-acetyl-alpha-D-glucosamine from N-acetyl-alpha-D-glucosamine 1-phosphate
Step 1 of 1: UDP-N-acetylglucosamine diphosphorylase (EC 2.7.7.23); glucosamine-1-phosphate N-acetyltransferase (EC 2.3.1.157). Genes: glmU (AWC17_04985, A0A0F5NAS0)
  N-acetyl-alpha-D-glucosamine 1-phosphate + UTP + H(+) = UDP-N-acetyl-alpha-D-glucosamine + diphosphate [RHEA:13509]
  alpha-D-glucosamine 1-phosphate + acetyl-CoA = N-acetyl-alpha-D-glucosamine 1-phosphate + CoA + H(+) [RHEA:13725]
